Chromatin organisation > post-translational histone modification > histone acetylation > NuA4 histone acetyltransferase complex > Piccolo module
Amborella trichopoda, MapMan bin assignment (PLAZA 5.0)

Identifier: 12.3.1.1.1
Parent bin: Chromatin organisation > post-translational histone modification > histone acetylation > NuA4 histone acetyltransferase complex
Child terms with annotated genes: Chromatin organisation > post-translational histone modification > histone acetylation > NuA4 histone acetyltransferase complex > Piccolo module > component EPL1 (3); Chromatin organisation > post-translational histone modification > histone acetylation > NuA4 histone acetyltransferase complex > Piccolo module > acetyltransferase component HAM (1); Chromatin organisation > post-translational histone modification > histone acetylation > NuA4 histone acetyltransferase complex > Piccolo module > methylation reader component ING1 (2)

Chromatin organisation > post-translational histone modification > histone acetylation > NuA4 histone acetyltransferase complex > Piccolo module > component EPL1 (3):
- ATR0626G209
- ATR0751G140
- ATR0751G177

Chromatin organisation > post-translational histone modification > histone acetylation > NuA4 histone acetyltransferase complex > Piccolo module > acetyltransferase component HAM (1):
ATR0564G159

Chromatin organisation > post-translational histone modification > histone acetylation > NuA4 histone acetyltransferase complex > Piccolo module > methylation reader component ING1 (2):
- ATR0697G210
- ATR0787G094
